Organism: Gulbenkiania mobilis. Proteins placed by automatic annotation (unreviewed entries).

Sub-pathway: agmatine from L-arginine
Step 1 of 1: arginine decarboxylase (EC 4.1.1.19). Genes: speA (Ga0061063_2605, A0A0K6H5M4)
  L-arginine + H(+) = agmatine + CO2 [RHEA:17641]

Pathway: agmatine biosynthesis (amine and polyamine biosynthesis) in Gulbenkiania mobilis.
